# One carbon pool by folate - Methylocella tundrae
KEGG pathway mtun00670
Organism: Methylocella tundrae (Prokaryotes > Bacteria > Alphaproteobacteria > Methylocella)
Projected from a reference pathway through KEGG orthologs, so not all of it need apply to this organism.
Class: Metabolism > Metabolism of cofactors and vitamins

C1-unit interconversion, prokaryotes (module M00140, complete in this genome)
1) Tetrahydrofolate <=> 5,10-Methylenetetrahydrofolate. 5,10-Methylenetetrahydrofolate + Glycine + H2O <=> Tetrahydrofolate + L-Serine (R00945, EC 2.1.2.1). Catalysed by glycine hydroxymethyltransferase: glyA (MTUNDRAET4_2022).
2) 5,10-Methylenetetrahydrofolate <=> 5,10-Methenyltetrahydrofolate. 5,10-Methylenetetrahydrofolate + NADP+ <=> 5,10-Methenyltetrahydrofolate + NADPH (R01220, EC 1.5.1.5). Catalysed by methylenetetrahydrofolate dehydrogenase (NADP+) / methenyltetrahydrofolate cyclohydrolase: folD (MTUNDRAET4_3145).
3) 5,10-Methenyltetrahydrofolate <=> 10-Formyltetrahydrofolate. 5,10-Methenyltetrahydrofolate + H2O <=> 10-Formyltetrahydrofolate + H+ (R01655, EC 3.5.4.9). Catalysed by methylenetetrahydrofolate dehydrogenase (NADP+) / methenyltetrahydrofolate cyclohydrolase: folD.
4) 10-Formyltetrahydrofolate <=> Tetrahydrofolate. Tetrahydrofolate + Formate + ATP <=> ADP + Orthophosphate + 10-Formyltetrahydrofolate (R00943, EC 6.3.4.3). Catalysed by formate--tetrahydrofolate ligase: fhs (MTUNDRAET4_3410).

Methionine degradation (module M00035, partly present)
1) L-Methionine => S-Adenosyl-L-methionine. Orthophosphate + Diphosphate + S-Adenosyl-L-methionine <=> ATP + L-Methionine + H2O (R00177, EC 2.5.1.6). Catalysed by S-adenosylmethionine synthetase: metK (MTUNDRAET4_2491).
2) S-Adenosyl-L-methionine => S-Adenosyl-L-homocysteine. S-Adenosyl-L-methionine + DNA cytosine <=> S-Adenosyl-L-homocysteine + 5-Methylcytosine in DNA (R04858, EC 2.1.1.37). Catalysed by DNA (cytosine-5)-methyltransferase 1: MTUNDRAET4_1138, MTUNDRAET4_1981.
3) S-Adenosyl-L-homocysteine => L-Homocysteine. S-Adenosyl-L-homocysteine + H2O <=> Adenosine + L-Homocysteine (R00192, EC 3.13.2.1). Catalysed by adenosylhomocysteinase: ahcY (MTUNDRAET4_1324).
4) L-Serine + L-Homocysteine => L-Cystathionine. Reaction R01290. No gene is listed for this step.

Further reactions
- Tetrahydrofolate <=> 5,10-Methylenetetrahydrofolate. [Protein]-S8-aminomethyldihydrolipoyllysine + Tetrahydrofolate <=> Dihydrolipoylprotein + 5,10-Methylenetetrahydrofolate + Ammonia (R04125, EC 2.1.2.10). Catalysed by glycine cleavage system T protein (aminomethyltransferase): MTUNDRAET4_0578, MTUNDRAET4_2817, MTUNDRAET4_3217, MTUNDRAET4_3219.
- 5,10-Methylenetetrahydrofolate <=> Dihydrofolate. dUMP + 5,10-Methylenetetrahydrofolate <=> Dihydrofolate + dTMP (R02101, EC 2.1.1.45). Catalysed by thymidylate synthase: thyA (MTUNDRAET4_1187).
- Dihydrofolate <=> Tetrahydrofolate. Tetrahydrofolate + NAD+ <=> Dihydrofolate + NADH + H+ (R00936, EC 1.5.1.3). Catalysed by dihydrofolate reductase: MTUNDRAET4_1191.
- Dihydrofolate <=> Tetrahydrofolate. Tetrahydrofolate + NADP+ <=> Dihydrofolate + NADPH + H+ (R00939, EC 1.5.1.3). Catalysed by dihydrofolate reductase: MTUNDRAET4_1191.
- 5,10-Methylenetetrahydrofolate => 5-Methyltetrahydrofolate. 5-Methyltetrahydrofolate + NAD+ <=> 5,10-Methylenetetrahydrofolate + NADH + H+ (R07168, EC 1.5.1.54). Catalysed by methylenetetrahydrofolate reductase (NADH): MTUNDRAET4_0247.1.
- 5,10-Methenyltetrahydrofolate => Folinic acid. Folinic acid <=> 5,10-Methenyltetrahydrofolate + H2O (R02300, EC 2.1.2.10). Catalysed by glycine cleavage system T protein (aminomethyltransferase): MTUNDRAET4_0578, MTUNDRAET4_2817, MTUNDRAET4_3217, MTUNDRAET4_3219.
- Folinic acid => 5,10-Methenyltetrahydrofolate. ATP + Folinic acid + H+ <=> ADP + Orthophosphate + 5,10-Methenyltetrahydrofolate (R02301, EC 6.3.3.2). Catalysed by 5-formyltetrahydrofolate cyclo-ligase: MTUNDRAET4_2747, MTUNDRAET4_3756.
- 5,10-Methenyltetrahydrofolate => Tetrahydrofolate. 5'-Phosphoribosylglycinamide + 5,10-Methenyltetrahydrofolate + H2O <=> 5'-Phosphoribosyl-N-formylglycinamide + Tetrahydrofolate (R04326, EC 2.1.2.2). Catalysed by phosphoribosylglycinamide formyltransferase 1: purN (MTUNDRAET4_0980).
- 10-Formyltetrahydrofolate => Tetrahydrofolate. 10-Formyltetrahydrofolate + H2O <=> Formate + Tetrahydrofolate (R00944, EC 3.5.1.10). Catalysed by formyltetrahydrofolate deformylase: MTUNDRAET4_0246.1.
- 10-Formyltetrahydrofolate <=> Tetrahydrofolate. 10-Formyltetrahydrofolate + 5'-Phosphoribosylglycinamide <=> Tetrahydrofolate + 5'-Phosphoribosyl-N-formylglycinamide (R04325, EC 2.1.2.2). Catalysed by phosphoribosylglycinamide formyltransferase 1: purN.
- 10-Formyltetrahydrofolate <=> Tetrahydrofolate. 10-Formyltetrahydrofolate + 1-(5'-Phosphoribosyl)-5-amino-4-imidazolecarboxamide <=> Tetrahydrofolate + 1-(5'-Phosphoribosyl)-5-formamido-4-imidazolecarboxamide (R04560, EC 2.1.2.3). Catalysed by phosphoribosylaminoimidazolecarboxamide formyltransferase / IMP cyclohydrolase: purH (MTUNDRAET4_3579).
- Folate => Tetrahydrofolate. Tetrahydrofolate + 2 NAD+ <=> Folate + 2 NADH + 2 H+ (R00937, EC 1.5.1.3). Catalysed by dihydrofolate reductase: MTUNDRAET4_1191.
- Folate => Tetrahydrofolate. Tetrahydrofolate + 2 NADP+ <=> Folate + 2 NADPH + 2 H+ (R00940, EC 1.5.1.3). Catalysed by dihydrofolate reductase: MTUNDRAET4_1191.
- Folate <=> Dihydrofolate. Dihydrofolate + NAD+ <=> Folate + NADH + H+ (R02235, EC 1.5.1.3). Catalysed by dihydrofolate reductase: MTUNDRAET4_1191.
- Folate <=> Dihydrofolate. Dihydrofolate + NADP+ <=> Folate + NADPH + H+ (R02236, EC 1.5.1.3). Catalysed by dihydrofolate reductase: MTUNDRAET4_1191.

Other genes on the map
- gcvPA (MTUNDRAET4_0580): putative glycine dehydrogenase (decarboxylating) subunit 1 [K00282; EC 1.4.4.2]
- gcvPB (MTUNDRAET4_0581): putative glycine dehydrogenase (decarboxylating) subunit 2 [K00283; EC 1.4.4.2]
- lpdA (MTUNDRAET4_1112): Dihydrolipoyl dehydrogenase [K00382; EC 1.8.1.4]
- lpd (MTUNDRAET4_2957): Dihydrolipoyl dehydrogenase [K00382; EC 1.8.1.4]
- gcvH (MTUNDRAET4_0579): glycine cleavage system H protein [K02437]

Modules complete in this genome
- C1-unit interconversion, prokaryotes (M00140)
- Glycine cleavage system (M00621)
